Pathway: Fructose and mannose metabolism - Candidatus Moranella endobia PCIT
KEGG pathway men00051
Organism: Candidatus Moranella endobia PCIT (Prokaryotes > Bacteria > Enterobacteria > Moranella)
The steps and any description are KEGG's general ones. This genome's genes are matched to them by orthology.
Only part of this genome's gene assignments is listed here.
Class: Metabolism > Carbohydrate metabolism

[Reactions]
D-Fructose 6-phosphate => D-Fructose 1,6-bisphosphate. ATP + D-Fructose 6-phosphate <=> ADP + D-Fructose 1,6-bisphosphate (R00756, EC 2.7.1.11). Catalysed by 6-phosphofructokinase 1: pfkA (MEPCIT_280).
D-Fructose 1,6-bisphosphate <=> D-Glyceraldehyde 3-phosphate. D-Fructose 1,6-bisphosphate <=> Glycerone phosphate + D-Glyceraldehyde 3-phosphate (R01068, EC 4.1.2.13). Catalysed by fructose-bisphosphate aldolase, class II: fbaA (MEPCIT_227).
D-Glyceraldehyde 3-phosphate <=> Glycerone phosphate (R01015, EC 5.3.1.1). Catalysed by triosephosphate isomerase (TIM): tim (MEPCIT_279).
D-Fructose 1-phosphate <=> Glycerone phosphate + D-Glyceraldehyde (R02568, EC 4.1.2.13). Catalysed by fructose-bisphosphate aldolase, class II: fbaA.
D-Mannose => D-Mannose 6-phosphate. Protein N(pi)-phospho-L-histidine + D-Mannose <=> Protein histidine + D-Mannose 6-phosphate (R02630, EC 2.7.1.191). Catalysed by mannose PTS system EIIAB component: MEPCIT_159.
